Heme O biosynthesis in Azospirillum humicireducens

Class: Porphyrin-containing compound metabolism. Proteins placed by automatic annotation (unreviewed entries).

Sub-pathway: heme O from protoheme
Step 1 of 1: heme o synthase (EC 2.5.1.141). Genes: ctaB (A6A40_06205, A0A168Y4T9)
  heme b + (2E,6E)-farnesyl diphosphate + H2O = Fe(II)-heme o + diphosphate [RHEA:28070]
